# Protein export - Martelella endophytica
KEGG pathway mey03060
Organism: Martelella endophytica (Prokaryotes > Bacteria > Alphaproteobacteria > Martelella)
The steps and any description are KEGG's general ones. This genome's genes are matched to them by orthology.
Class: Genetic Information Processing > Folding, sorting and degradation

[Genes]
TM49_19875: preprotein translocase subunit SecY [K03076]
TM49_20060: preprotein translocase subunit SecE [K03073]
TM49_14185: preprotein translocase subunit SecG [K03075]
TM49_18035: preprotein translocase subunit SecD/SecF [K12257]
TM49_18040: preprotein translocase [K03210]
TM49_19360: insertase [K03217]
TM49_10220: preprotein translocase subunit SecA [K03070; EC 7.4.2.8]
TM49_04970: preprotein translocase subunit SecB [K03071]
TM49_08870: RNA-binding protein [K03106; EC 3.6.5.4]
TM49_08900: cell division protein FtsY [K03110]
TM49_18080: preprotein translocase subunit TatA [K03116]
TM49_18070: preprotein translocase subunit TatC [K03118]
TM49_14435: signal peptidase [K03100; EC 3.4.21.89]
TM49_19570: lipoprotein signal peptidase [K03101; EC 3.4.23.36]
